EMBL GEMs Paraburkholderia phymatum STM815: Inorganic Ion Transport and Metabolism
Organism: Paraburkholderia phymatum STM815
39 reactions and 34 genes.
The model file names no subsystems; reactions are grouped by the subsystem or pathway that their identifiers have in BiGG, VMH, KEGG or MetaCyc, so a group may be only a fragment of its pathway.

reaction | equation | compartment | EC | gene rule | PMID
ASR: Arsenate reductase | Arsenate + 2 Reduced glutathione → Arsenite + Oxidized glutathione + H2O | cytosol | 1.20.4.1 | WP_012403444.1 | -
CLt3_2pp: Chloride transport out via proton antiport (2:1) (periplasm) | H+ [cytosol] + 2 Chloride [periplasm] → 2 Chloride [cytosol] + H+ [periplasm] | several | - | WP_012400655.1 or WP_012404278.1 or WP_041763255.1 | -
COBALT2abcpp: Cobalt (Co+2) ABC transporter (periplasm) | ATP [cytosol] + Co2+ [cytosol] + H2O [cytosol] → ADP [cytosol] + H+ [cytosol] + Phosphate [cytosol] + Co2+ [periplasm] | several | - | WP_012405449.1 | -
COBALT2t3pp: Cobalt (Co+2) transport out via proton antiport (periplasm) | Co2+ [cytosol] + H+ [periplasm] → H+ [cytosol] + Co2+ [periplasm] | several | - | WP_012400133.1 | -
CU1Opp: Cuprous Oxidase (Cu+1) | 4 Cu+ + 4 H+ + O2 → 4 Cu2+ + 2 H2O | periplasm | 1.16.3 | WP_012401425.1 | -
CU2abcpp: Copper (Cu+2) ABC transporter (periplasm) | ATP [cytosol] + Cu2+ [cytosol] + H2O [cytosol] → ADP [cytosol] + H+ [cytosol] + Phosphate [cytosol] + Cu2+ [periplasm] | several | 3.6.3.4 | WP_012405449.1 | -
FDMO: FMNH2-dependent monooxygenase | Reduced FMN + Isethionic acid + O2 → FMN + Glycolaldehyde + H+ + H2O + Sulfite | cytosol | 1.14.14.5 | WP_012401041.1 | -
FDMO2: FMNH2-dependent monooxygenase (methanesulfonate) | Reduced FMN + Methanesulfonate + O2 → Formaldehyde + FMN + H+ + H2O + Sulfite | cytosol | 1.14.14.5 | WP_012401041.1 | -
FDMO3: FMNH2-dependent monooxygenase (ethanesulfonate) | Ethanesulfonate + Reduced FMN + O2 → Acetaldehyde + FMN + H+ + H2O + Sulfite | cytosol | - | WP_012401041.1 | -
FDMO4: FMNH2-dependent monooxygenase (butanesulfonate) | Butanesulfonate + Reduced FMN + O2 → Butanal + FMN + H+ + H2O + Sulfite | cytosol | 1.14.14.5 | WP_012401041.1 | -
FDMO6: FMNH2-dependent monooxygenase (sulfoacetate) | Reduced FMN + O2 + Sulfoacetate → FMN + Glyoxylate + H+ + H2O + Sulfite | cytosol | - | WP_012401041.1 | -
FE2abcpp: Iron (II) transport via ABC system (periplasm) | ATP [cytosol] + H2O [cytosol] + Fe2+ [periplasm] → ADP [cytosol] + Fe2+ [cytosol] + H+ [cytosol] + Phosphate [cytosol] | several | - | WP_012399894.1 | -
FEENTERtex: Enterochelin transport (secretion periplasm) | Enterochelin [periplasm] + H+ [periplasm] → H+ [cytosol] + Enterochelin [extracellular space] | several | - | WP_012400290.1 or WP_012402779.1 | -
FEROpp: Ferroxidase | 4 Fe2+ + 4 H+ + O2 → 4 Fe3+ + 2 H2O | periplasm | 1.16.3.1 | WP_012401425.1 | -
HG2abcpp: Mercury (Hg+2) ABC transporter (periplasm) | ATP [cytosol] + H2O [cytosol] + Hg2+ [cytosol] → ADP [cytosol] + H+ [cytosol] + Phosphate [cytosol] + Hg2+ [periplasm] | several | - | WP_012405449.1 | -
MG2uabcpp: Magnesium (Mg+2) ABC transporter (ubtake, periplasm) | ATP [cytosol] + H2O [cytosol] + Magnesium [periplasm] → ADP [cytosol] + H+ [cytosol] + Magnesium [cytosol] + Phosphate [cytosol] | several | 3.6.3.2 | WP_012400500.1 or WP_012400506.1 or WP_012403597.1 | -
MN2t3pp: Manganese (Mn+2) transport out via proton antiport (periplasm) | Mn2+ [cytosol] + H+ [periplasm] → H+ [cytosol] + Mn2+ [periplasm] | several | - | WP_012400133.1 | -
MOBDabcpp: Molybdate transport via ABC system (periplasm) | ATP [cytosol] + H2O [cytosol] + Molybdate [periplasm] → ADP [cytosol] + H+ [cytosol] + Molybdate [cytosol] + Phosphate [cytosol] | several | 3.6.3.29 | WP_012401018.1 and WP_012401019.1 and WP_012401020.1 and WP_012401021.1 | -
N2Otpp: Nitrious oxide transport (diffusion) | Nitrous oxide [periplasm] ⇌ Nitrous oxide [cytosol] | several | - | none (spontaneous) | -
NAt3_2pp: Sodium proton antiporter (H:NA is 2) (periplasm) | Sodium [cytosol] + 2 H+ [periplasm] → 2 H+ [cytosol] + Sodium [periplasm] | several | - | WP_012404792.1 | -
NH4tpp: Ammonia reversible transport (periplasm) | Ammonium [periplasm] ⇌ Ammonium [cytosol] | several | - | WP_012399678.1 (can also be spontaneous) | -
O2tpp: O2 transport via diffusion (periplasm) | O2 [periplasm] ⇌ O2 [cytosol] | several | - | none (spontaneous) | -
PIt2rpp: Phosphate reversible transport via symport (periplasm) | H+ [periplasm] + Phosphate [periplasm] ⇌ H+ [cytosol] + Phosphate [cytosol] | several | - | WP_012400325.1 or WP_012403158.1 | -
PIuabcpp: Phosphate transport via ABC system (uptake, periplasm) | ATP [cytosol] + H2O [cytosol] + Phosphate [periplasm] → ADP [cytosol] + H+ [cytosol] + 2 Phosphate [cytosol] | several | 3.6.3.27 | WP_012400290.1 and WP_012400291.1 and WP_012400292.1 and WP_012400293.1 | -
SULabcpp: Sulfate transport via ABC system (periplasm) | ATP [cytosol] + H2O [cytosol] + Sulfate [periplasm] → ADP [cytosol] + H+ [cytosol] + Phosphate [cytosol] + Sulfate [cytosol] | several | 3.6.3.25 | WP_012401018.1 and WP_012401019.1 and WP_012401020.1 and WP_012401021.1 | -
TSULabcpp: Thiosulfate transport via ABC system (periplasm) | ATP [cytosol] + H2O [cytosol] + Thiosulfate [periplasm] → ADP [cytosol] + H+ [cytosol] + Phosphate [cytosol] + Thiosulfate [cytosol] | several | 3.6.3.25 | WP_012401018.1 and WP_012401019.1 and WP_012401020.1 and WP_012401021.1 | -
ZN2abcpp: Zinc (Zn+2) ABC transporter, efflux (periplasm) | ATP [cytosol] + H2O [cytosol] + Zinc [cytosol] → ADP [cytosol] + H+ [cytosol] + Phosphate [cytosol] + Zinc [periplasm] | several | 3.6.3.5 | WP_012405449.1 | -
ZN2t3pp: Zinc (Zn+2) transport out via proton antiport (periplasm) | Zinc [cytosol] + H+ [periplasm] → H+ [cytosol] + Zinc [periplasm] | several | - | WP_012400133.1 | -
CD2abcpp: Cadmium (Cd+2) ABC transporter (periplasm) | ATP [cytosol] + Cadmium [cytosol] + H2O [cytosol] → ADP [cytosol] + H+ [cytosol] + Phosphate [cytosol] + Cadmium [periplasm] | several | 3.6.3.46 | WP_012405449.1 | -
CD2tpp: Cadmium (+2) transport in via permease (no H+) | Cadmium [periplasm] → Cadmium [cytosol] | several | - | - | -
CD2t3pp: Cadmium (Cd+2) transport out via proton antiport (periplasm) | Cadmium [cytosol] + H+ [periplasm] → H+ [cytosol] + Cadmium [periplasm] | several | - | WP_012400133.1 | -
Kabcpp: Potassium ABC transporter (periplasm) | ATP [cytosol] + H2O [cytosol] + Potassium [periplasm] → ADP [cytosol] + H+ [cytosol] + Potassium [cytosol] + Phosphate [cytosol] | several | 3.6.3.12 | WP_012401440.1 and WP_012401441.1 and WP_012401442.1 | -
Kt3pp: Potassium transport out via proton antiport (periplasm) | Potassium [cytosol] + H+ [periplasm] → H+ [cytosol] + Potassium [periplasm] | several | - | WP_012399751.1 or WP_012400125.1 or WP_012404269.1 | -
Kt2pp: Potassium transport in via proton symport (periplasm) | H+ [periplasm] + Potassium [periplasm] → H+ [cytosol] + Potassium [cytosol] | several | - | WP_012400803.1 | -
NI2abcpp: Nickle (Ni+2) ABC transporter (periplasm) | ATP [cytosol] + H2O [cytosol] + Nickel [cytosol] → ADP [cytosol] + H+ [cytosol] + Phosphate [cytosol] + Nickel [periplasm] | several | 3.6.3.24 | WP_012405449.1 | -
NI2uabcpp: Nickel transport via ABC system (uptake, periplasm) | ATP [cytosol] + H2O [cytosol] + Nickel [periplasm] → ADP [cytosol] + H+ [cytosol] + Nickel [cytosol] + Phosphate [cytosol] | several | 3.6.3.24 | WP_012400500.1 | -
NI2t3pp: Nickle (Ni+2) transport out via proton antiport (periplasm) | Nickel [cytosol] + H+ [periplasm] → H+ [cytosol] + Nickel [periplasm] | several | - | WP_012400133.1 | -
NO2t2rpp: Nitrite transport in via proton symport, reversible (periplasm) | H+ [periplasm] + Nitrite [periplasm] ⇌ H+ [cytosol] + Nitrite [cytosol] | several | - | WP_012400608.1 | -
NO3t7pp: Nitrate transport in via nitrite antiport (periplasm) | Nitrite [cytosol] + Nitrate [periplasm] → Nitrate [cytosol] + Nitrite [periplasm] | several | - | WP_012405389.1 | -

Genes: WP_012403444.1, WP_012405449.1, WP_012400133.1, WP_012400655.1, WP_012404278.1, WP_041763255.1, WP_012401425.1, WP_012401041.1, WP_012399894.1, WP_012400290.1, WP_012402779.1, WP_012401440.1, WP_012401441.1, WP_012401442.1, WP_012400803.1, WP_012399751.1, WP_012400125.1, WP_012404269.1, WP_012400500.1, WP_012400506.1, WP_012403597.1, WP_012401018.1, WP_012401019.1, WP_012401020.1, WP_012401021.1, WP_012404792.1, WP_012399678.1, WP_012400608.1, WP_012405389.1, WP_012400325.1, WP_012403158.1, WP_012400291.1, WP_012400292.1, WP_012400293.1